Organism: Panicum hallii
Source: MapMan bin assignment (PLAZA 5.0)

Photophosphorylation (241):
Pahal.2G024400, Pahal.9G631300, Pahal.1G406000, Pahal.1G283300, Pahal.9G042200, Pahal.2G399800, Pahal.4G022200, Pahal.2G140150, Pahal.3G287500, Pahal.8G180700, Pahal.4G001500, Pahal.7G317300, Pahal.2G047500, Pahal.8G179100, Pahal.5G139000, Pahal.3G472400, Pahal.3G052200, Pahal.9G511500, Pahal.9G074900, Pahal.6G065200, Pahal.5G007400, Pahal.7G118100, Pahal.8G178900, Pahal.4G003200, Pahal.5G208300,
Pahal.3G410600, Pahal.1G003200, Pahal.2G482000, Pahal.5G025300, Pahal.1G409300, Pahal.1G011800, Pahal.5G011900, Pahal.9G404800, Pahal.3G051900, Pahal.5G148800, Pahal.2G375700, Pahal.3G462800, Pahal.1G397800, Pahal.9G485500, Pahal.9G071600, Pahal.3G100100, Pahal.9G295300, Pahal.9G410100, Pahal.2G047700, Pahal.7G139300, Pahal.7G169500, Pahal.8G193900, Pahal.2G025300, Pahal.9G617100, Pahal.9G470901,
Pahal.4G282000, Pahal.8G181900, Pahal.2G290100, Pahal.4G159400, Pahal.5G210500, Pahal.2G295000, Pahal.9G088500, Pahal.5G371700, Pahal.2G039000, Pahal.1G012600, Pahal.7G104200, Pahal.2G424600, Pahal.9G461300, Pahal.8G236600, Pahal.6G008400, Pahal.J030500, Pahal.1G398600, Pahal.1G119000, Pahal.3G033900, Pahal.4G235500, Pahal.9G355300, Pahal.2G047600, Pahal.4G021800, Pahal.6G072400, Pahal.3G034100,
Pahal.9G132900, Pahal.5G125400, Pahal.8G180200, Pahal.8G180400, Pahal.2G276900, Pahal.2G387400, Pahal.2G003600, Pahal.7G150600, Pahal.5G285200, Pahal.1G229800, Pahal.9G002600, Pahal.5G150400, Pahal.9G508700, Pahal.7G305700, Pahal.4G008400, Pahal.2G376700, Pahal.6G230800, Pahal.5G356300, Pahal.7G308800, Pahal.7G230800, Pahal.6G208200, Pahal.5G178900, Pahal.5G075800, Pahal.7G169900, Pahal.7G141500,
Pahal.8G179900, Pahal.9G306900, Pahal.9G402500, Pahal.9G128000, Pahal.2G307900, Pahal.5G439000, Pahal.1G030000, Pahal.1G381600, Pahal.4G282100, Pahal.9G019900, Pahal.6G166600, Pahal.1G301500, Pahal.3G260100, Pahal.4G349800, Pahal.2G466000, Pahal.2G140100, Pahal.3G345200, Pahal.3G178200, Pahal.5G261900, Pahal.3G033700, Pahal.8G069900, Pahal.3G148100, Pahal.8G180800, Pahal.3G359300, Pahal.1G021500,
Pahal.2G211200, Pahal.7G129100, Pahal.9G306800, Pahal.1G301100, Pahal.4G360200, Pahal.5G484600, Pahal.7G299300, Pahal.2G367600, Pahal.5G382200, Pahal.8G093100, Pahal.6G118800, Pahal.9G510500, Pahal.5G097100, Pahal.2G156800, Pahal.9G598500, Pahal.2G077400, Pahal.2G112500, Pahal.9G592900, Pahal.1G020400, Pahal.3G033600, Pahal.3G438000, Pahal.2G047800, Pahal.1G123700, Pahal.1G267700, Pahal.3G033800,
Pahal.8G117400, Pahal.1G280500, Pahal.4G102000, Pahal.5G031800, Pahal.1G051100, Pahal.1G294200, Pahal.5G067700, Pahal.9G145600, Pahal.1G324000, Pahal.3G183700, Pahal.9G569800, Pahal.3G365700, Pahal.3G034200, Pahal.7G331700, Pahal.4G264800, Pahal.9G476900, Pahal.5G266600, Pahal.5G081300, Pahal.2G410100, Pahal.7G235900, Pahal.5G023900, Pahal.1G302700, Pahal.2G047400, Pahal.2G408900, Pahal.9G004200,
Pahal.5G120800, Pahal.2G342500, Pahal.9G307200, Pahal.3G192900, Pahal.6G018000, Pahal.7G225000, Pahal.3G021700, Pahal.8G070600, Pahal.9G488900, Pahal.2G260800, Pahal.6G004700, Pahal.3G238200, Pahal.9G074200, Pahal.6G004600, Pahal.6G063600, Pahal.4G159450, Pahal.4G050500, Pahal.3G216200, Pahal.2G266000, Pahal.2G000200, Pahal.2G442800, Pahal.7G104300, Pahal.2G357600, Pahal.6G212400, Pahal.6G017600,
Pahal.2G414100, Pahal.8G179400, Pahal.2G220200, Pahal.3G435800, Pahal.2G103600, Pahal.9G080300, Pahal.4G254900, Pahal.4G199500, Pahal.9G307300, Pahal.7G174900, Pahal.3G365400, Pahal.1G002500, Pahal.4G085900, Pahal.6G309400, Pahal.4G074700, Pahal.3G238900, Pahal.9G173800, Pahal.8G180600, Pahal.9G443150, Pahal.2G409000, Pahal.2G125000, Pahal.7G330900, Pahal.1G391600, Pahal.9G362650, Pahal.9G430900,
Pahal.8G180500, Pahal.6G137200, Pahal.6G045800, Pahal.8G180300, Pahal.6G178600, Pahal.9G627000, Pahal.5G058400, Pahal.2G046900, Pahal.5G255400, Pahal.8G024700, Pahal.6G298400, Pahal.5G178200, Pahal.8G135800, Pahal.2G367700, Pahal.9G066000, Pahal.2G046100

Calvin cycle (45):
Pahal.9G589800, Pahal.2G261200, Pahal.9G234700, Pahal.1G421600, Pahal.7G053700, Pahal.6G202600, Pahal.3G309500, Pahal.5G450600, Pahal.3G043900, Pahal.9G379700, Pahal.8G267500, Pahal.9G002600, Pahal.1G358800, Pahal.4G205400, Pahal.4G337700, Pahal.1G002500, Pahal.9G620000, Pahal.4G349800, Pahal.8G267400, Pahal.9G642900, Pahal.7G176800, Pahal.5G087500, Pahal.9G041600, Pahal.3G309100, Pahal.3G229000,
Pahal.3G309200, Pahal.2G044100, Pahal.1G037000, Pahal.5G382200, Pahal.4G293200, Pahal.8G030900, Pahal.3G345200, Pahal.2G276500, Pahal.4G337300, Pahal.8G128700, Pahal.9G284500, Pahal.2G345400, Pahal.6G305700, Pahal.3G403400, Pahal.2G125000, Pahal.7G275500, Pahal.8G045200, Pahal.2G416100, Pahal.3G399900, Pahal.9G519400

Photorespiration (28):
Pahal.5G203900, Pahal.9G095400, Pahal.6G255900, Pahal.2G170600, Pahal.2G027100, Pahal.7G009500, Pahal.5G532400, Pahal.3G408800, Pahal.7G008600, Pahal.7G009600, Pahal.5G185200, Pahal.9G367400, Pahal.5G380500, Pahal.1G001200, Pahal.9G060600, Pahal.7G296400, Pahal.8G159300, Pahal.7G296500, Pahal.3G051000, Pahal.1G051200, Pahal.5G072700, Pahal.5G396300, Pahal.2G005700, Pahal.3G129900, Pahal.5G532450,
Pahal.7G296800, Pahal.7G296600, Pahal.7G200700

CAM/C4 (9):
Pahal.1G103500, Pahal.1G439000, Pahal.2G226300, Pahal.4G119200, Pahal.5G152600, Pahal.5G445400, Pahal.7G221000, Pahal.7G244100, Pahal.9G220900

Carbon dioxide-bicarbonate interconversion (12):
Pahal.1G255100, Pahal.7G139500, Pahal.3G029400, Pahal.2G294400, Pahal.6G234000, Pahal.8G038600, Pahal.5G231200, Pahal.6G234100, Pahal.6G243100, Pahal.5G231000, Pahal.5G231100, Pahal.4G085800

MapMan bin: Photosynthesis
Identifier: 1
Child terms with annotated genes: Photosynthesis > photophosphorylation (241); Photosynthesis > calvin cycle (45); Photosynthesis > photorespiration (28); Photosynthesis > CAM/C4 photosynthesis (9); Photosynthesis > carbon dioxide-bicarbonate interconversion (12)
